Tyrosine metabolism - Halobacterium sp. DL1
KEGG pathway hdl00350
Organism: Halobacterium sp. DL1 (Prokaryotes > Archaea > Methanobacteriota > Halobacterium)
The steps and any description are KEGG's general ones. This genome's genes are matched to them by orthology.
Class: Metabolism > Amino acid metabolism

[Reactions]
* L-Tyrosine <=> 3-(4-Hydroxyphenyl)pyruvate. L-Tyrosine + 2-Oxoglutarate <=> 3-(4-Hydroxyphenyl)pyruvate + L-Glutamate (R00734, EC 2.6.1.1, 2.6.1.9). Catalysed by aspartate aminotransferase: HALDL1_06655, HALDL1_07340; histidinol-phosphate aminotransferase: HALDL1_11160.
* L-Tyrosine => Tyramine. L-Tyrosine <=> Tyramine + CO2 (R00736, EC 4.1.1.25). Catalysed by tyrosine decarboxylase / aspartate 1-decarboxylase: HALDL1_05815.
* 4-Hydroxyphenylacetate => 3,4-Dihydroxyphenylacetate. 4-Hydroxyphenylacetate + Oxygen + NADH + H+ <=> 3,4-Dihydroxyphenylacetate + NAD+ + H2O (R02698, EC 1.14.14.9). Catalysed by 4-hydroxyphenylacetate 3-monooxygenase: HALDL1_15845.
* Succinate semialdehyde => Succinate. Succinate semialdehyde + NAD+ + H2O <=> Succinate + NADH + H+ (R00713, EC 1.2.1.16). Catalysed by succinate-semialdehyde dehydrogenase / glutarate-semialdehyde dehydrogenase: HALDL1_10205, HALDL1_11320, gabD2 (HALDL1_15620).
* Succinate semialdehyde => Succinate. Succinate semialdehyde + NADP+ + H2O <=> Succinate + NADPH + H+ (R00714, EC 1.2.1.16, 1.2.1.79). Catalysed by succinate-semialdehyde dehydrogenase / glutarate-semialdehyde dehydrogenase: HALDL1_10205, HALDL1_11320, gabD2.
* 3-Hydroxyphenylacetate => 3,4-Dihydroxyphenylacetate. 3-Hydroxyphenylacetate + Oxygen + NADH + H+ <=> 3,4-Dihydroxyphenylacetate + NAD+ + H2O (R03299, EC 1.14.14.9). Catalysed by 4-hydroxyphenylacetate 3-monooxygenase: HALDL1_15845.
